Organism: Clostridium celatum DSM 1785. Proteins placed by automatic annotation (unreviewed entries).

Member: cysteine desulfurase (EC 2.8.1.7). Genes: iscS (HMPREF0216_01146, L1QIV6)
  (sulfur carrier)-H + L-cysteine = (sulfur carrier)-SH + L-alanine [RHEA:43892]

Pathway: iron-sulfur cluster biosynthesis (cofactor biosynthesis) in Clostridium celatum DSM 1785.
